A KEGG organism pathway
Organism: Agrobacterium cucumeris (Prokaryotes > Bacteria > Alphaproteobacteria > Agrobacterium)
The steps and any description are KEGG's general ones. This genome's genes are matched to them by orthology.

## Reaction sequence 1
Step 1: UDP => dUDP. dUDP + Thioredoxin disulfide + H2O <=> Thioredoxin + UDP (R02018, EC 1.17.4.1). Catalysed by ribonucleoside-diphosphate reductase alpha chain: KZ699_07065, nrdE (KZ699_13105); ribonucleoside-diphosphate reductase beta chain: nrdF (KZ699_13110).
Step 2: dUDP <=> dUTP. ATP + dUDP <=> ADP + dUTP (R02331, EC 2.7.4.6). Catalysed by nucleoside-diphosphate kinase: ndk (KZ699_04230).
Step 3: dUTP => dUMP. dUTP + H2O <=> dUMP + Diphosphate (R02100, EC 3.6.1.23). Catalysed by dUTP diphosphatase: dut (KZ699_14290).
Step 4: dUMP => dTMP. dUMP + 5,10-Methylenetetrahydrofolate <=> Dihydrofolate + dTMP (R02101, EC 2.1.1.45). Catalysed by thymidylate synthase: KZ699_08730.
Step 5: dTMP => dTDP. ATP + dTMP <=> ADP + dTDP (R02094, EC 2.7.4.9). Catalysed by dTMP kinase: tmk (KZ699_05975).
Step 6: dTDP <=> dTTP. ATP + dTDP <=> ADP + dTTP (R02093, EC 2.7.4.6). Catalysed by nucleoside-diphosphate kinase: ndk.

## Reaction sequence 2
Step 1: UMP <=> UDP. ATP + UMP <=> ADP + UDP (R00158, EC 2.7.4.22). Catalysed by uridylate kinase: pyrH (KZ699_05460).
Step 2: UDP <=> UTP. ATP + UDP <=> ADP + UTP (R00156, EC 2.7.4.6). Catalysed by nucleoside-diphosphate kinase: ndk.
Step 3: UTP => CTP. ATP + UTP + Ammonia <=> ADP + Orthophosphate + CTP (R00571, EC 6.3.4.2). Catalysed by CTP synthase: KZ699_06525. Alternatively: ATP + UTP + L-Glutamine + H2O <=> ADP + Orthophosphate + CTP + L-Glutamate (R00573, EC 6.3.4.2). Catalysed by CTP synthase: KZ699_06525.
Step 4: CTP <=> CDP. ATP + CDP <=> ADP + CTP (R00570, EC 2.7.4.6). Catalysed by nucleoside-diphosphate kinase: ndk.

## Reaction sequence 3
Step 1: Uracil => (Z)-3-Ureidoacrylate peracid. Uracil + Reduced FMN + Oxygen <=> (Z)-3-Ureidoacrylate peracid + FMN (R09936, EC 1.14.99.46). Catalysed by pyrimidine oxygenase: rutA (KZ699_10930); flavin reductase: rutF (KZ699_10905), KZ699_16770.
Step 2: (Z)-3-Ureidoacrylate peracid => (Z)-3-Peroxyaminoacrylate. (Z)-3-Ureidoacrylate peracid + H2O <=> (Z)-3-Peroxyaminoacrylate + Carbamate (R09947, EC 3.5.1.110). Catalysed by ureidoacrylate peracid hydrolase: rutB (KZ699_10925).
Step 3: (Z)-3-Peroxyaminoacrylate <=> Aminoacrylate (R09982). Catalysed by aminoacrylate peracid reductase: rutC (KZ699_10920).
Step 4: Aminoacrylate => 3-Oxopropanoate. Aminoacrylate + H2O <=> 3-Oxopropanoate + Ammonia (R09983, EC 3.5.1.-). Catalysed by aminoacrylate hydrolase: rutD (KZ699_10915).
Step 5: 3-Oxopropanoate => 3-Hydroxypropanoate. 3-Hydroxypropanoate + NADP+ <=> 3-Oxopropanoate + NADPH + H+ (R09289, EC 1.1.1.-). Catalysed by 3-hydroxypropanoate dehydrogenase: KZ699_10910.

## Reaction sequence 4
Step 1: ADP => dADP. dADP + Thioredoxin disulfide + H2O <=> Thioredoxin + ADP (R02017, EC 1.17.4.1). Catalysed by ribonucleoside-diphosphate reductase alpha chain: KZ699_07065, nrdE; ribonucleoside-diphosphate reductase beta chain: nrdF.
Step 2: dADP => dATP. ATP + dADP <=> ADP + dATP (R01137, EC 2.7.4.6). Catalysed by nucleoside-diphosphate kinase: ndk.
Step 3: New starting compound: GDP => dGDP. dGDP + Thioredoxin disulfide + H2O <=> GDP + Thioredoxin (R02019, EC 1.17.4.1). Catalysed by ribonucleoside-diphosphate reductase alpha chain: KZ699_07065, nrdE; ribonucleoside-diphosphate reductase beta chain: nrdF.
Step 4: dGDP => dGTP. ATP + dGDP <=> ADP + dGTP (R01857, EC 2.7.4.6). Catalysed by nucleoside-diphosphate kinase: ndk.
Step 5: New starting compound: CDP => dCDP. dCDP + Thioredoxin disulfide + H2O <=> Thioredoxin + CDP (R02024, EC 1.17.4.1). Catalysed by ribonucleoside-diphosphate reductase alpha chain: KZ699_07065, nrdE; ribonucleoside-diphosphate reductase beta chain: nrdF.
Step 6: dCDP <=> dCTP. ATP + dCDP <=> ADP + dCTP (R02326, EC 2.7.4.6). Catalysed by nucleoside-diphosphate kinase: ndk.
Step 7: New starting compound: UDP => dUDP. Reaction R02018 (KZ699_07065, nrdE, nrdF), as in step 1 of reaction sequence 1.
Step 8: dUDP <=> dUTP. Reaction R02331 (ndk), as in step 2 of reaction sequence 1.

## Reaction sequence 5
Step 1: L-Glutamine => Carbamoyl phosphate. 2 ATP + L-Glutamine + HCO3- + H2O <=> 2 ADP + Orthophosphate + L-Glutamate + Carbamoyl phosphate (R00575, EC 6.3.5.5). Catalysed by carbamoyl-phosphate synthase large subunit: carB (KZ699_09350); carbamoyl-phosphate synthase small subunit: carA (KZ699_09315).
Step 2: Carbamoyl phosphate => N-Carbamoyl-L-aspartate. Carbamoyl phosphate + L-Aspartate <=> Orthophosphate + N-Carbamoyl-L-aspartate (R01397, EC 2.1.3.2). Catalysed by aspartate carbamoyltransferase catalytic subunit: KZ699_05115.
Step 3: N-Carbamoyl-L-aspartate <=> (S)-Dihydroorotate. (S)-Dihydroorotate + H2O <=> N-Carbamoyl-L-aspartate (R01993, EC 3.5.2.3). Catalysed by dihydroorotase: pyrC (KZ699_00365), KZ699_05110, KZ699_15835.
Step 4: (S)-Dihydroorotate <=> Orotate. (S)-Dihydroorotate + Quinone <=> Orotate + Hydroquinone (R01868, EC 1.3.5.2). Catalysed by dihydroorotate dehydrogenase: KZ699_00940.
Step 5: Orotate + 5-Phospho-alpha-D-ribose 1-diphosphate <=> Orotidine 5'-phosphate. Orotidine 5'-phosphate + Diphosphate <=> Orotate + 5-Phospho-alpha-D-ribose 1-diphosphate (R01870, EC 2.4.2.10). Catalysed by orotate phosphoribosyltransferase: KZ699_00370.
Step 6: Orotidine 5'-phosphate => UMP. Orotidine 5'-phosphate <=> UMP + CO2 (R00965, EC 4.1.1.23). Catalysed by orotidine-5'-phosphate decarboxylase: pyrF (KZ699_14210).

## Reaction sequence 6 (genes listed for only part of it)
Step 1: Uracil <=> 5,6-Dihydrouracil. Reaction R00978 or R00977. No gene is listed for this step.
Step 2: 5,6-Dihydrouracil <=> 3-Ureidopropionate. 5,6-Dihydrouracil + H2O <=> 3-Ureidopropionate (R02269, EC 3.5.2.2). Catalysed by dihydropyrimidinase: hydA (KZ699_10350).
Step 3: 3-Ureidopropionate => beta-Alanine. 3-Ureidopropionate + H2O <=> beta-Alanine + CO2 + Ammonia (R00905, EC 3.5.1.6). Catalysed by beta-ureidopropionase / N-carbamoyl-L-amino-acid hydrolase: KZ699_10340, KZ699_20035, KZ699_25975.
Step 4: New starting compound: Thymine <=> (R)-5,6-Dihydrothymine. Reaction R01415 or R11026. No gene is listed for this step.
Step 5: (R)-5,6-Dihydrothymine <=> (R)-3-Ureidoisobutyrate. (R)-5,6-Dihydrothymine + H2O <=> (R)-3-Ureidoisobutyrate (R03055, EC 3.5.2.2). Catalysed by dihydropyrimidinase: hydA.
Step 6: (R)-3-Ureidoisobutyrate => (R)-3-Amino-2-methylpropanoate. (R)-3-Ureidoisobutyrate + H2O <=> (R)-3-Amino-2-methylpropanoate + CO2 + Ammonia (R04666, EC 3.5.1.6). Catalysed by beta-ureidopropionase / N-carbamoyl-L-amino-acid hydrolase: KZ699_10340, KZ699_20035, KZ699_25975.

## Further reactions
  Uracil => UMP. UMP + Diphosphate <=> Uracil + 5-Phospho-alpha-D-ribose 1-diphosphate (R00966, EC 2.4.2.9). Catalysed by uracil phosphoribosyltransferase: upp (KZ699_13425).
  UMP => Uridine. UMP + H2O <=> Uridine + Orthophosphate (R00963, EC 3.1.3.5). Catalysed by 5'/3'-nucleotidase: surE (KZ699_06930); 5'-nucleotidase / UDP-sugar diphosphatase: KZ699_18720.
  Uracil <=> Pseudouridine 5'-phosphate. Uracil + D-Ribose 5-phosphate <=> Pseudouridine 5'-phosphate + H2O (R01055, EC 4.2.1.70). Catalysed by pseudouridylate synthase: KZ699_07955.
  dUMP => dUDP. ATP + dUMP <=> ADP + dUDP (R02098, EC 2.7.4.9). Catalysed by dTMP kinase: tmk.
  dUMP => Deoxyuridine. dUMP + H2O <=> Deoxyuridine + Orthophosphate (R02102, EC 3.1.3.5, 3.1.3.89). Catalysed by 5'/3'-nucleotidase: surE; 5'-nucleotidase: KZ699_03895; 5'-nucleotidase / UDP-sugar diphosphatase: KZ699_18720.
  Deoxyuridine => dUMP. ATP + Deoxyuridine <=> ADP + dUMP (R02099, EC 2.7.1.21). Catalysed by thymidine kinase: KZ699_09870.
  Deoxyuridine <=> Uracil. Deoxyuridine + Orthophosphate <=> Uracil + 2-Deoxy-D-ribose 1-phosphate (R02484, EC 2.4.2.4). Catalysed by thymidine phosphorylase: deoA (KZ699_13415).
  dTMP => Thymidine. dTMP + H2O <=> Thymidine + Orthophosphate (R01569, EC 3.1.3.5, 3.1.3.89). Catalysed by 5'/3'-nucleotidase: surE; 5'-nucleotidase: KZ699_03895; 5'-nucleotidase / UDP-sugar diphosphatase: KZ699_18720.
  Thymidine => dTMP. ATP + Thymidine <=> ADP + dTMP (R01567, EC 2.7.1.21). Catalysed by thymidine kinase: KZ699_09870.
  Thymidine <=> Thymine + 2-Deoxy-D-ribose 1-phosphate. Thymidine + Orthophosphate <=> Thymine + 2-Deoxy-D-ribose 1-phosphate (R01570, EC 2.4.2.4). Catalysed by thymidine phosphorylase: deoA.
  dTTP => dTMP. dTTP + H2O <=> dTMP + Diphosphate (R11323, EC 3.6.1.9, 3.6.1.-). Catalysed by nucleoside triphosphate diphosphatase: mazG (KZ699_05670); nucleoside triphosphate pyrophosphatase: KZ699_01190, KZ699_12780.
  Ureidoacrylate => Aminoacrylate + Carbamate. Ureidoacrylate + H2O <=> Aminoacrylate + Carbamate (R09980, EC 3.5.1.110). Catalysed by ureidoacrylate peracid hydrolase: rutB.
  UTP => UMP. UTP + H2O <=> UMP + Diphosphate (R00662, EC 3.6.1.9, 3.6.1.-). Catalysed by nucleoside triphosphate diphosphatase: mazG; nucleoside triphosphate pyrophosphatase: KZ699_01190, KZ699_12780.
  CTP => CMP. CTP + H2O <=> CMP + Diphosphate (R00515, EC 3.6.1.9, 3.6.1.-). Catalysed by nucleoside triphosphate diphosphatase: mazG; nucleoside triphosphate pyrophosphatase: KZ699_01190, KZ699_12780.
  CMP => Cytidine. CMP + H2O <=> Cytidine + Orthophosphate (R00511, EC 3.1.3.5). Catalysed by 5'/3'-nucleotidase: surE; 5'-nucleotidase / UDP-sugar diphosphatase: KZ699_18720.
  CMP <=> CDP. ATP + CMP <=> ADP + CDP (R00512, EC 2.7.4.25). Catalysed by CMP/dCMP kinase: cmk (KZ699_20845).
  dCMP => Deoxycytidine. dCMP + H2O <=> Deoxycytidine + Orthophosphate (R01664, EC 3.1.3.5, 3.1.3.89). Catalysed by 5'/3'-nucleotidase: surE; 5'-nucleotidase: KZ699_03895; 5'-nucleotidase / UDP-sugar diphosphatase: KZ699_18720.
  dCMP <=> dCDP. ATP + dCMP <=> ADP + dCDP (R01665, EC 2.7.4.25). Catalysed by CMP/dCMP kinase: cmk.
  2'-Deoxy-5-hydroxymethylcytidine-5'-diphosphate => 2'-Deoxy-5-hydroxymethylcytidine-5'-triphosphate. 2'-Deoxy-5-hydroxymethylcytidine-5'-diphosphate + ATP <=> 2'-Deoxy-5-hydroxymethylcytidine-5'-triphosphate + ADP (R00139, EC 2.7.4.6). Catalysed by nucleoside-diphosphate kinase: ndk.
  Deoxycytidine => Deoxyuridine. Deoxycytidine + H2O <=> Deoxyuridine + Ammonia (R02485, EC 3.5.4.5). Catalysed by cytidine deaminase: KZ699_13400.
  dCTP => dUTP. dCTP + H2O <=> dUTP + Ammonia (R02325, EC 3.5.4.13). Catalysed by dCTP deaminase: KZ699_00525.
  Cytidine => Uridine. Cytidine + H2O <=> Uridine + Ammonia (R01878, EC 3.5.4.5). Catalysed by cytidine deaminase: KZ699_13400.
  2',3'-Cyclic UMP => 3'-UMP. 2',3'-Cyclic UMP + H2O <=> 3'-UMP (R03538, EC 3.1.4.16). Catalysed by 2',3'-cyclic-nucleotide 2'-phosphodiesterase / 3'-nucleotidase: KZ699_04650; 2',3'-cyclic-nucleotide 2'-phosphodiesterase: KZ699_18505.
  3'-UMP => Uridine. 3'-UMP + H2O <=> Uridine + Orthophosphate (R01877, EC 3.1.3.6). Catalysed by 2',3'-cyclic-nucleotide 2'-phosphodiesterase / 3'-nucleotidase: KZ699_04650; 5'/3'-nucleotidase: surE.
  2',3'-Cyclic CMP => 3'-CMP. 2',3'-Cyclic CMP + H2O <=> 3'-CMP (R03929, EC 3.1.4.16). Catalysed by 2',3'-cyclic-nucleotide 2'-phosphodiesterase / 3'-nucleotidase: KZ699_04650; 2',3'-cyclic-nucleotide 2'-phosphodiesterase: KZ699_18505.
  3'-CMP => Cytidine. 3'-CMP + H2O <=> Cytidine + Orthophosphate (R02370, EC 3.1.3.6). Catalysed by 2',3'-cyclic-nucleotide 2'-phosphodiesterase / 3'-nucleotidase: KZ699_04650; 5'/3'-nucleotidase: surE.

Name of this pathway: Pyrimidine metabolism - Agrobacterium cucumeris
KEGG pathway acuc00240
Class: Metabolism > Nucleotide metabolism

## Modules complete in this genome
  Pyrimidine ribonucleotide biosynthesis, UMP => UDP/UTP,CDP/CTP (M00052)
  Deoxyribonucleotide biosynthesis, ADP/GDP/CDP/UDP => dATP/dGTP/dCTP/dUTP (M00053)
  Pyrimidine deoxyribonucleotide biosynthesis, UDP => dTTP (M00938)
  Pyrimidine degradation, uracil => 3-hydroxypropanoate (M00939)
